Organism: Mycobacterium marinum M. Proteins placed by automatic annotation (unreviewed entries).

Sub-pathway: 2-oxobutanoate from L-threonine
Step 1 of 1: threonine ammonia-lyase (EC 4.3.1.19). Genes: ilvA (MMAR_2374, B2HQ80)
  L-threonine = 2-oxobutanoate + NH4(+) [RHEA:22108]

Sub-pathway: L-isoleucine from 2-oxobutanoate
Step 1 of 4: acetolactate synthase (EC 2.2.1.6). Genes: ilvB1_1 (MMAR_1508, B2HGH3), ilvB1_2 (MMAR_3281, B2HHK9), ilvX (MMAR_4997, B2HI01), ilvB1 (MMAR_1710, B2HIG5), ilvN (MMAR_1711, B2HIG6), ilvB1_3 (MMAR_2332, B2HQ38), ilvG (MMAR_2697, B2HSW6)
  2 pyruvate + H(+) = (2S)-2-acetolactate + CO2 [RHEA:25249]
Step 2 of 4: ketol-acid reductoisomerase (NADP(+)) (EC 1.1.1.86); ketol-acid reductoisomerase [NAD(P)(+)] (EC 1.1.1.383). Genes: ilvC (MMAR_1712, B2HIG7)
  (2R)-2,3-dihydroxy-3-methylbutanoate + NADP(+) = (2S)-2-acetolactate + NADPH + H(+) [RHEA:22068]
  (2R,3R)-2,3-dihydroxy-3-methylpentanoate + NADP(+) = (S)-2-ethyl-2-hydroxy-3-oxobutanoate + NADPH + H(+) [RHEA:13493]
Step 3 of 4: dihydroxy-acid dehydratase (EC 4.2.1.9). Genes: ilvD (MMAR_0432, B2HMW0)
  (2R,3R)-2,3-dihydroxy-3-methylpentanoate = (S)-3-methyl-2-oxopentanoate + H2O [RHEA:27694]
  (2R)-2,3-dihydroxy-3-methylbutanoate = 3-methyl-2-oxobutanoate + H2O [RHEA:24809]
Step 4 of 4: branched-chain-amino-acid transaminase (EC 2.6.1.42). Genes: ilvE (MMAR_3255, B2HGX9)
  L-valine + 2-oxoglutarate = 3-methyl-2-oxobutanoate + L-glutamate [RHEA:24813]
  L-leucine + 2-oxoglutarate = 4-methyl-2-oxopentanoate + L-glutamate [RHEA:18321]
  L-isoleucine + 2-oxoglutarate = (S)-3-methyl-2-oxopentanoate + L-glutamate [RHEA:24801]

Pathway: L-isoleucine biosynthesis (amino-acid biosynthesis) in Mycobacterium marinum M.
